L-cysteine biosynthesis in Kiloniella litopenaei

Class: Amino-acid biosynthesis. Proteins placed by automatic annotation (unreviewed entries).

Sub-pathway: L-cysteine from L-serine
Step 1 of 2: serine O-acetyltransferase (EC 2.3.1.30). Genes: cysE (WH95_06470, A0A0M2RA96)
  L-serine + acetyl-CoA = O-acetyl-L-serine + CoA [RHEA:24560]
